480036.3 (emmamglass/ProbioticsAndWomensHealth): Glycerophospholipid metabolism
Organism: Nocardia blacklockiae
22 reactions and 25 genes.
The model file names no subsystems; reactions are grouped by the subsystem or pathway that their identifiers have in BiGG, VMH, KEGG or MetaCyc, so a group may be only a fragment of its pathway.
Identifiers like dal:Dalk_2094 are KEGG genes, often of other species, which seem to stand in for this genome's matching genes.

- L-1-Lysophosphatidylethanolamine + H2O <-> Glycerophosphoethanolamine + Carboxylic acid + H+ in the cytosol. L-2-Lysophosphatidylethanolamine aldehydohydrolase (EC 3.1.1.5), encoded by dal:Dalk_2094.
- L-2-Lysophosphatidylethanolamine + H2O <-> Carboxylic acid + H+ + Glycerophosphoethanolamine in the cytosol. 1-Acyl-sn-glycero-3-phosphoethanolamine aldehydohydrolase (EC 3.1.1.5), encoded by dal:Dalk_2094.
- 2-Lysolecithin + H2O <-> Carboxylic acid + H+ + Glycerophosphocholine in the cytosol. 2-Lysophosphatidylcholine Acylhydrolase (EC 3.1.1.5), encoded by dal:Dalk_2094.
- 3-Lysolecithin + H2O <-> Glycerophosphocholine + H+ + Fatty acid in the cytosol. 2-Acyl-sn-glycero-3-phosphocholine acylhydrolase (EC 3.1.1.5), encoded by dal:Dalk_2094.
- H2O + Glycerophosphocholine -> Choline + H+ + Glycerol-3-phosphate in the cytosol. Sn-Glycero-3-Phosphocholine Glycerophosphohydrolase (EC 3.1.4.2, 3.1.4.46), encoded by noz:DMB37_21455 or nbr:O3I_038375 or dva:DAD186_20950.
- FAD + Glycerol-3-phosphate <-> Glycerone-phosphate + FADH2 in the cytosol. RXN-6841 (EC 1.1.5.3, 1.1.99.5), encoded by nod:FOH10_24580 or ntp:CRH09_10035 or nno:NONO_c11360 or ccl:Clocl_3405 or acom:CEW83_05775.
- NAD + Glycerol-3-phosphate <-> NADH + H+ + Glycerone-phosphate in the cytosol. 1.1.1.8-RXN (EC 1.1.1.94), encoded by ntp:CRH09_28305.
- NADP + Glycerol-3-phosphate <-> NADPH + H+ + Glycerone-phosphate in the cytosol. Glycerol-3-Phosphate Dehydrogenase (Nad(P)+)-(Nadp) (EC 1.1.1.94), encoded by ntp:CRH09_28305.
- Glycerol-3-phosphate + CDP-diacylglycerol <-> Phosphatidylglycerophosphate + CMP + H+ in the cytosol. CDPdiacylglycerol:sn-glycerol-3-phosphate 3-phosphatidyltransferase (EC 2.7.8.5), encoded by ntp:CRH09_25340 or ntp:CRH09_23175.
- Phosphatidylglycerol + H2O <-> H+ + Glycerol-3-phosphate + 1,2-Diacyl-sn-glycerol in the cytosol. Phosphatidylglycerol cholinephosphohydrolase (EC 3.1.4.3), encoded by nbr:O3I_019520 or nno:NONO_c24950.
- H2O + Phosphatidylethanolamine <-> Phosphoethanolamine + H+ + 1,2-Diacyl-sn-glycerol in the cytosol. Phosphatidylethanolamine Ethanolaminephosphohydrolase (EC 3.1.4.3), encoded by nbr:O3I_019520 or nno:NONO_c24950.
- H2O + Lecithin <-> H+ + Choline + 1,2-diacyl-sn-glycerol 3-phosphate in the cytosol. Phosphatidylcholine phosphatidohydrolase (EC 3.1.4.4), encoded by tbd:Tbd_1474.
- H2O + Phosphatidylethanolamine <-> H+ + Aminoethanol + 1,2-diacyl-sn-glycerol 3-phosphate in the cytosol. Phosphatidylethanolamine phosphatidohydrolase (EC 3.1.4.4), encoded by tbd:Tbd_1474.
- Aminoethanol -> NH3 + Acetaldehyde in the cytosol. Ethanolamine Ammonia-Lyase (Acetaldehyde-Forming) (EC 4.3.1.7), encoded by ntp:CRH09_24535 or ntp:CRH09_24540.
- CTP + 1,2-diacyl-sn-glycerol 3-phosphate <-> PPi + CDP-diacylglycerol in the cytosol. CTP:phosphatidate cytidyltransferase (EC 2.7.7.41), encoded by ntp:CRH09_27835.
- CDP-diacylglycerol + Phosphatidylglycerol <-> Cardiolipin + CMP + H+ in the cytosol. Cdp-Diacylglycerol:Phosphatidylglycerol 3-Phosphatidyltransferase (EC 2.7.8.-), encoded by frp:AX769_01730 or ntp:CRH09_16545.
- 2 Phosphatidylglycerol <-> Glycerol + Cardiolipin in the cytosol. cardiolipin synthase (EC 2.7.8.-), encoded by xph:XppCFBP6546_13635 or caba:SBC2_45820.
- H2O + Glycerophosphoethanolamine -> Aminoethanol + H+ + Glycerol-3-phosphate in the cytosol. Glycerophosphodiester phosphodiesterase (Glycerophosphoethanolamine) (EC 3.1.4.2, 3.1.4.46), encoded by noz:DMB37_21455 or nbr:O3I_038375 or dva:DAD186_20950.
- ps_BS + H+ <-> Phosphatidylethanolamine + CO2 in the cytosol. Phsophatidyl-L-serine carboxy-lyase (EC 4.1.1.65), encoded by ntp:CRH09_37525 or tth:TT_C0815.
- S-Adenosyl-L-methionine + Phosphatidylethanolamine <-> Phosphatidyl-N-methylethanolamine + S-Adenosyl-homocysteine + H+ in the cytosol. S-Adenosyl-L-methionine:phosphatidylethanolamine N-methyltransferase (EC 2.1.1.17), encoded by chri:DK842_09400.
- Phosphatidyl-N-dimethylethanolamine + S-Adenosyl-L-methionine <-> Lecithin + S-Adenosyl-homocysteine + H+ in the cytosol. S-Adenosyl-L-Methionine:Phosphatidyl-N-Dimethylethanolamine N-Methyltransferase (EC 2.1.1.71), encoded by chri:DK842_09400.
- S-Adenosyl-L-methionine + Phosphatidyl-N-methylethanolamine <-> S-Adenosyl-homocysteine + H+ + Phosphatidyl-N-dimethylethanolamine in the cytosol. Phosphatidyl-N-Methylethanolamine N-Methyltransferase (EC 2.1.1.71), encoded by chri:DK842_09400.